# RNA biosynthesis > RNA polymerase II-dependent transcription

Organism: Chlamydomonas reinhardtii
Source: MapMan bin assignment (PLAZA 5.0)

RNA biosynthesis > RNA polymerase II-dependent transcription > RNA polymerase-II assembly and nuclear import (4):
- CHLRE_02g081200v5 (uncharacterized protein)
- CHLRE_02g084900v5 (uncharacterized protein)
- CHLRE_04g212650v5 (uncharacterized protein)
- CHLRE_06g267150v5 (uncharacterized protein)

RNA biosynthesis > RNA polymerase II-dependent transcription > RNA polymerase-II phosphorylation/dephosphorylation (4):
- CHLRE_06g280500v5 (uncharacterized protein)
- CHLRE_06g284450v5 (uncharacterized protein)
- CHLRE_08g385850v5 (uncharacterized protein)
- CHLRE_09g391541v5 (uncharacterized protein)

RNA biosynthesis > RNA polymerase II-dependent transcription > transcription initiation (18):
- CHLRE_03g172050v5 (uncharacterized protein)
- CHLRE_03g179550v5 (uncharacterized protein)
- CHLRE_06g279183v5 (uncharacterized protein)
- CHLRE_06g297016v5 (uncharacterized protein)
- CHLRE_09g388000v5 (uncharacterized protein)
- CHLRE_09g403300v5 (uncharacterized protein)
- CHLRE_10g424150v5 (uncharacterized protein)
- CHLRE_10g466550v5 (uncharacterized protein)
- CHLRE_11g481550v5 (uncharacterized protein)
- CHLRE_12g512700v5 (uncharacterized protein)
- CHLRE_14g625200v5 (uncharacterized protein)
- CHLRE_14g632783v5 (uncharacterized protein)
- CHLRE_15g636650v5 (uncharacterized protein)
- CHLRE_16g672753v5 (uncharacterized protein)
- CHLRE_16g680050v5 (uncharacterized protein)
- CHLRE_16g687301v5 (uncharacterized protein)
- CHLRE_17g706300v5 (uncharacterized protein)
- CHLRE_17g739450v5 (uncharacterized protein)

RNA biosynthesis > RNA polymerase II-dependent transcription > transcription co-activation (30):
CHLRE_01g011200v5, CHLRE_01g011350v5, CHLRE_01g041583v5, CHLRE_01g062902v5, CHLRE_02g089150v5, CHLRE_03g174476v5, CHLRE_03g179300v5, CHLRE_04g213904v5, CHLRE_04g222100v5, CHLRE_06g256200v5, CHLRE_06g278600v5, CHLRE_06g284050v5, CHLRE_06g297550v5, CHLRE_07g328400v5, CHLRE_07g349450v5, CHLRE_07g349950v5, CHLRE_07g353350v5, CHLRE_08g358616v5, CHLRE_08g370300v5, CHLRE_11g467659v5, CHLRE_11g476900v5, CHLRE_12g505700v5, CHLRE_12g520850v5, CHLRE_12g526950v5, CHLRE_12g530700v5,
CHLRE_12g556450v5, CHLRE_13g583500v5, CHLRE_16g657000v5, CHLRE_17g709800v5, CHLRE_17g719550v5

RNA biosynthesis > RNA polymerase II-dependent transcription > transcription elongation (15):
- CHLRE_10g462750v5 (uncharacterized protein)
- CHLRE_17g711050v5 (uncharacterized protein)
- CHLRE_16g694204v5 (uncharacterized protein)
- CHLRE_11g468377v5 (uncharacterized protein)
- CHLRE_02g104550v5 (uncharacterized protein)
- CHLRE_02g116300v5 (uncharacterized protein)
- CHLRE_12g520250v5 (uncharacterized protein)
- CHLRE_07g354100v5 (uncharacterized protein)
- CHLRE_08g372500v5 (uncharacterized protein)
- CHLRE_01g031050v5 (uncharacterized protein)
- CHLRE_09g403182v5 (uncharacterized protein)
- CHLRE_03g196000v5 (uncharacterized protein)
- CHLRE_03g196450v5 (uncharacterized protein)
- CHLRE_03g189605v5 (uncharacterized protein)
- CHLRE_10g441000v5 (uncharacterized protein)

RNA biosynthesis > RNA polymerase II-dependent transcription > transcription termination (3):
CHLRE_06g272550v5, CHLRE_09g401600v5, CHLRE_17g725100v5

RNA biosynthesis > RNA polymerase II-dependent transcription > upstream transcription pausing (1):
CHLRE_02g073250v5

Identifier: 15.3
Parent bin: RNA biosynthesis
Child terms with annotated genes: RNA biosynthesis > RNA polymerase II-dependent transcription > RNA polymerase-II assembly and nuclear import (4); RNA biosynthesis > RNA polymerase II-dependent transcription > RNA polymerase-II phosphorylation/dephosphorylation (4); RNA biosynthesis > RNA polymerase II-dependent transcription > transcription initiation (18); RNA biosynthesis > RNA polymerase II-dependent transcription > transcription co-activation (30); RNA biosynthesis > RNA polymerase II-dependent transcription > transcription elongation (15); RNA biosynthesis > RNA polymerase II-dependent transcription > transcription termination (3); RNA biosynthesis > RNA polymerase II-dependent transcription > upstream transcription pausing (1)
